CG31999
Organism: Drosophila melanogaster

Receptors in cell-cell communication lists:
1. Drl-2: listed by FlyPhoneDB2; other; moderate rank; prediction
2. Ret: listed by FlyPhoneDB2; other; moderate rank; prediction
3. drl (Inactive tyrosine-protein kinase Drl): listed by FlyPhoneDB2; other; moderate rank; prediction